Organism: Sedimentibacter zth1, genome GCF_017352195.1 (Tissierellia); 3 of 8 orthologous groups of one pathway present.

- Rpe, Ribulose-5-phosphate 3-epimerase (COG0036; EC 5.1.3.1): JYG23_RS05255 (WP_207237498.1, 220 aa)
  D-ribulose 5-phosphate = D-xylulose 5-phosphate
- RpiB, Ribose 5-phosphate isomerase B (COG0698; EC 5.3.1.6): JYG23_RS10175 (WP_207235568.1, 148 aa)
  aldehydo-D-ribose 5-phosphate = D-ribulose 5-phosphate
- TalB, Transaldolase (COG0176; EC 2.2.1.2): JYG23_RS01290 (WP_207236658.1, 215 aa)
  D-sedoheptulose 7-phosphate + D-glyceraldehyde 3-phosphate = D-erythrose 4-phosphate + beta-D-fructose 6-phosphate
Not found in this genome: Zwf (COG0364), Pgl (COG0363), Gnd (COG0362), RpiA (COG0120), TktA (COG0021)

Pathway or system: Pentose phosphate pathway.
